L-leucine biosynthesis in Croceicoccus ponticola

Class: Amino-acid biosynthesis. Proteins placed by automatic annotation (unreviewed entries).

Sub-pathway: L-leucine from 3-methyl-2-oxobutanoate
Step 1 of 4: 2-isopropylmalate synthase (EC 2.3.3.13). Genes: leuA (EKN06_03325, A0A437H2G6)
  3-methyl-2-oxobutanoate + acetyl-CoA + H2O = (2S)-2-isopropylmalate + CoA + H(+) [RHEA:21524]
Step 2 of 4: 3-isopropylmalate dehydratase (EC 4.2.1.33). Genes: leuD (EKN06_14805, A0A437GU69), leuC (EKN06_14825, A0A437GUN7)
  (2R,3S)-3-isopropylmalate = (2S)-2-isopropylmalate [RHEA:32287]
Step 3 of 4: 3-isopropylmalate dehydrogenase (EC 1.1.1.85). Genes: leuB (EKN06_01010, A0A437GZR7)
  (2R,3S)-3-isopropylmalate + NAD(+) = 4-methyl-2-oxopentanoate + CO2 + NADH [RHEA:32271]
Step 4 of 4: branched-chain-amino-acid transaminase (EC 2.6.1.42). Genes: EKN06_13940 (A0A437GUX5)
  L-valine + 2-oxoglutarate = 3-methyl-2-oxobutanoate + L-glutamate [RHEA:24813]
  L-leucine + 2-oxoglutarate = 4-methyl-2-oxopentanoate + L-glutamate [RHEA:18321]
  L-isoleucine + 2-oxoglutarate = (S)-3-methyl-2-oxopentanoate + L-glutamate [RHEA:24801]
